A KEGG organism pathway
Organism: Thalassospira sp. GO-4 (Prokaryotes > Bacteria > Alphaproteobacteria > Thalassospira)
Genes are placed on KEGG's reference pathway by orthology. The organism may not use every step.

[Reactions]
Homogentisate => 4-Maleylacetoacetate. Homogentisate + Oxygen <=> 4-Maleylacetoacetate (R02519, EC 1.13.11.5). Catalysed by homogentisate 1,2-dioxygenase: hmgA (M9H61_10405), M9H61_17225.
4-Maleylacetoacetate <=> 4-Fumarylacetoacetate (R03181, EC 5.2.1.2). Catalysed by maleylacetoacetate isomerase: maiA (M9H61_10395).
4-Fumarylacetoacetate => Fumarate + Acetoacetate. Acetoacetate + Fumarate <=> 4-Fumarylacetoacetate + H2O (R01364, EC 3.7.1.2). Catalysed by fumarylacetoacetate (FAA) hydrolase: M9H61_10400.
Acrylic acid => Propenoyl-CoA. Acetyl-CoA + Acrylic acid <=> Acetate + Propenoyl-CoA (R05509, EC 2.8.3.12). Catalysed by glutaconate CoA-transferase, subunit B: M9H61_05455.

[Other genes on the map]
M9H61_05460: CoA transferase subunit

The pathway described above: Styrene degradation - Thalassospira sp. GO-4
KEGG pathway thgo00643
Class: Metabolism > Xenobiotics biodegradation and metabolism
